MapMan bin: Cytoskeleton organisation > microtubular network > Kinesin microtubule-based motor protein activities
Species: Coffea canephora
Database: MapMan bin assignment (PLAZA 5.0)
Identifier: 20.1.3
Parent bin: Cytoskeleton organisation > microtubular network
Child terms with annotated genes: Cytoskeleton organisation > microtubular network > Kinesin microtubule-based motor protein activities > motor protein (Kinesin-1) (1); Cytoskeleton organisation > microtubular network > Kinesin microtubule-based motor protein activities > motor protein (Kinesin-12) (5); Cytoskeleton organisation > microtubular network > Kinesin microtubule-based motor protein activities > motor protein (Kinesin-13) (3); Cytoskeleton organisation > microtubular network > Kinesin microtubule-based motor protein activities > motor protein (Kinesin-14) (14); Cytoskeleton organisation > microtubular network > Kinesin microtubule-based motor protein activities > motor protein (Kinesin-U) (3); Cytoskeleton organisation > microtubular network > Kinesin microtubule-based motor protein activities > motor protein (Kinesin-4) (2); Cytoskeleton organisation > microtubular network > Kinesin microtubule-based motor protein activities > motor protein (Kinesin-5) (4); Cytoskeleton organisation > microtubular network > Kinesin microtubule-based motor protein activities > motor protein (Kinesin-6) (1); Cytoskeleton organisation > microtubular network > Kinesin microtubule-based motor protein activities > motor protein (Kinesin-7) (9); Cytoskeleton organisation > microtubular network > Kinesin microtubule-based motor protein activities > motor protein (Kinesin-8) (2); Cytoskeleton organisation > microtubular network > Kinesin microtubule-based motor protein activities > motor protein (Kinesin-10) (3)

Cytoskeleton organisation > microtubular network > Kinesin microtubule-based motor protein activities > motor protein (Kinesin-1) (1):
- Cc02_g32690

Cytoskeleton organisation > microtubular network > Kinesin microtubule-based motor protein activities > motor protein (Kinesin-12) (5):
Cc01_g08000, Cc02_g18360, Cc03_g00290, Cc03_g09590, Cc05_g14580

Cytoskeleton organisation > microtubular network > Kinesin microtubule-based motor protein activities > motor protein (Kinesin-13) (3):
Cc04_g03220, Cc03_g01810, Cc06_g09650

Cytoskeleton organisation > microtubular network > Kinesin microtubule-based motor protein activities > motor protein (Kinesin-14) (14):
Cc01_g21160, Cc02_g31270, Cc02_g34570, Cc04_g07120, Cc05_g10030, Cc05_g13160, Cc05_g15410, Cc06_g17730, Cc07_g12380, Cc07_g13820, Cc08_g14760, Cc08_g14770, Cc10_g08390, Cc11_g03540

Cytoskeleton organisation > microtubular network > Kinesin microtubule-based motor protein activities > motor protein (Kinesin-U) (3):
Cc02_g10930 Cc02_g36560 Cc08_g13470

Cytoskeleton organisation > microtubular network > Kinesin microtubule-based motor protein activities > motor protein (Kinesin-4) (2):
Cc10_g04770, Cc10_g15880

Cytoskeleton organisation > microtubular network > Kinesin microtubule-based motor protein activities > motor protein (Kinesin-5) (4):
- Cc03_g03090
- Cc06_g06060
- Cc06_g03060
- Cc01_g12000

Cytoskeleton organisation > microtubular network > Kinesin microtubule-based motor protein activities > motor protein (Kinesin-6) (1):
- Cc10_g01490

Cytoskeleton organisation > microtubular network > Kinesin microtubule-based motor protein activities > motor protein (Kinesin-7) (9):
Cc00_g02390, Cc02_g16920, Cc02_g17060, Cc04_g06910, Cc06_g12690, Cc06_g15540, Cc07_g10490, Cc10_g02090, Cc10_g07590

Cytoskeleton organisation > microtubular network > Kinesin microtubule-based motor protein activities > motor protein (Kinesin-8) (2):
- Cc07_g07690
- Cc04_g07690

Cytoskeleton organisation > microtubular network > Kinesin microtubule-based motor protein activities > motor protein (Kinesin-10) (3):
Cc02_g02730 Cc03_g05770 Cc06_g02640
